Pathway: Propanoate metabolism - Sediminibacillus dalangtanensis
KEGG pathway sedd00640
Organism: Sediminibacillus dalangtanensis (Prokaryotes > Bacteria > Bacilli > Sediminibacillus)
Genes are placed on KEGG's reference pathway by orthology. The organism may not use every step.
Class: Metabolism > Carbohydrate metabolism

Propanoyl-CoA metabolism, propanoyl-CoA => succinyl-CoA (module M00741, partly present)
1) Propanoyl-CoA => (S)-Methylmalonyl-CoA. Reaction R01859. No gene is listed for this step.
2) (S)-Methylmalonyl-CoA <=> (R)-Methylmalonyl-CoA. (R)-Methylmalonyl-CoA <=> (S)-Methylmalonyl-CoA (R02765, EC 5.1.99.1). Catalysed by methylmalonyl-CoA/ethylmalonyl-CoA epimerase: ERJ70_06290.
3) (R)-Methylmalonyl-CoA <=> Succinyl-CoA (R00833, EC 5.4.99.2). Catalysed by methylmalonyl-CoA mutase, N-terminal domain: ERJ70_10915; methylmalonyl-CoA mutase, C-terminal domain: mce (ERJ70_10910).

Further reactions
Propanoyl-CoA <=> Propenoyl-CoA. Electron-transferring flavoprotein + Propanoyl-CoA <=> Reduced electron-transferring flavoprotein + Propenoyl-CoA (R04432, EC 1.3.8.1). Catalysed by butyryl-CoA dehydrogenase: ERJ70_17315.
3-Oxopropanoate => Acetyl-CoA. 3-Oxopropanoate + CoA + NAD+ <=> Acetyl-CoA + CO2 + NADH + H+ (R00705, EC 1.2.1.18, 1.2.1.27). Catalysed by malonate-semialdehyde dehydrogenase (acetylating) / methylmalonate-semialdehyde dehydrogenase: mmsA (ERJ70_03540).
3-Oxopropanoate => Acetyl-CoA. 3-Oxopropanoate + CoA + NADP+ <=> Acetyl-CoA + CO2 + NADPH + H+ (R00706, EC 1.2.1.18). Catalysed by malonate-semialdehyde dehydrogenase (acetylating) / methylmalonate-semialdehyde dehydrogenase: mmsA.
Oxaloacetate + Propanoyl-CoA <=> 2-Methylcitrate. 2-Methylcitrate + CoA <=> Propanoyl-CoA + Oxaloacetate + H2O (R00931, EC 2.3.3.5). Catalysed by 2-methylcitrate synthase: citZ (ERJ70_12565).
2-Methylcitrate => (Z)-But-2-ene-1,2,3-tricarboxylate. 2-Methylcitrate <=> (Z)-But-2-ene-1,2,3-tricarboxylate + H2O (R04424, EC 4.2.1.79). Catalysed by 2-methylcitrate dehydratase: ERJ70_01905.
(Z)-But-2-ene-1,2,3-tricarboxylate <=> (2S,3R)-3-Hydroxybutane-1,2,3-tricarboxylate. (2S,3R)-3-Hydroxybutane-1,2,3-tricarboxylate <=> (Z)-But-2-ene-1,2,3-tricarboxylate + H2O (R04425, EC 4.2.1.99). Catalysed by aconitate hydratase A / 2-methylisocitrate dehydratase: acnA (ERJ70_09460), ERJ70_10835.
(2S,3R)-3-Hydroxybutane-1,2,3-tricarboxylate <=> Succinate. (2S,3R)-3-Hydroxybutane-1,2,3-tricarboxylate <=> Pyruvate + Succinate (R00409, EC 4.1.3.30). Catalysed by methylisocitrate lyase: prpB (ERJ70_01900).
Propanoyl-CoA <=> Propionyladenylate. Propionyladenylate + CoA <=> AMP + Propanoyl-CoA (R00926, EC 6.2.1.1). Catalysed by acetyl-CoA synthetase: ERJ70_02815, ERJ70_09600, acsA (ERJ70_14015), acsA (ERJ70_19205).
Propionyladenylate <=> Propanoate. ATP + Propanoate <=> Diphosphate + Propionyladenylate (R01354, EC 6.2.1.1). Catalysed by acetyl-CoA synthetase: ERJ70_02815, ERJ70_09600, acsA.
Propanoyl phosphate <=> Propanoyl-CoA. Propanoyl-CoA + Orthophosphate <=> Propanoyl phosphate + CoA (R00921, EC 2.3.1.8). Catalysed by phosphate acetyltransferase: pta (ERJ70_17440).
Thiamin diphosphate + 2-Oxobutanoate => 2-(alpha-Hydroxypropyl)thiamine diphosphate. 2-Oxobutanoate + Thiamin diphosphate <=> 2-(alpha-Hydroxypropyl)thiamine diphosphate + CO2 (R10996, EC 1.2.4.4). Catalysed by 2-oxoisovalerate dehydrogenase E1 component subunit alpha: ERJ70_10950; 2-oxoisovalerate dehydrogenase E1 component subunit beta: ERJ70_10945.
2-(alpha-Hydroxypropyl)thiamine diphosphate + Enzyme N6-(lipoyl)lysine <=> Enzyme N6-(S-propyldihydrolipoyl)lysine + Thiamin diphosphate (R10997, EC 1.2.4.4). Catalysed by 2-oxoisovalerate dehydrogenase E1 component subunit alpha: ERJ70_10950; 2-oxoisovalerate dehydrogenase E1 component subunit beta: ERJ70_10945.
Enzyme N6-(S-propyldihydrolipoyl)lysine => Enzyme N6-(dihydrolipoyl)lysine + Propanoyl-CoA. Propanoyl-CoA + Enzyme N6-(dihydrolipoyl)lysine <=> CoA + Enzyme N6-(S-propyldihydrolipoyl)lysine (R10998, EC 2.3.1.168). Catalysed by 2-oxoisovalerate dehydrogenase E2 component (dihydrolipoyl transacylase): ERJ70_10940.
Enzyme N6-(dihydrolipoyl)lysine => Enzyme N6-(lipoyl)lysine. Enzyme N6-(dihydrolipoyl)lysine + NAD+ <=> Enzyme N6-(lipoyl)lysine + NADH + H+ (R07618, EC 1.8.1.4). Catalysed by dihydrolipoyl dehydrogenase: lpdA (ERJ70_08170), lpdA (ERJ70_10955).
Propanoate <=> Propanoyl phosphate. ATP + Propanoate <=> ADP + Propanoyl phosphate (R01353, EC 2.7.2.1). Catalysed by acetate kinase: ERJ70_12705.
Propenoyl-CoA => Propanoyl-CoA. Propanoyl-CoA + NADP+ <=> Propenoyl-CoA + NADPH + H+ (R00919, EC 1.3.1.-). Catalysed by acrylyl-CoA reductase (NADPH): ERJ70_18150.
Acetyl-CoA => Malonyl-CoA. ATP + Acetyl-CoA + HCO3- <=> ADP + Orthophosphate + Malonyl-CoA (R00742, EC 6.4.1.2). Catalysed by acetyl-CoA carboxylase, biotin carboxylase subunit: ERJ70_09575, accC (ERJ70_11065); acetyl-CoA carboxylase carboxyl transferase subunit alpha: accA (ERJ70_12595); acetyl-CoA carboxylase carboxyl transferase subunit beta: ERJ70_12600; acetyl-CoA carboxylase biotin carboxyl carrier protein: ERJ70_09580, accB (ERJ70_11070).
(S)-Methylmalonate semialdehyde => Propanoyl-CoA. (S)-Methylmalonate semialdehyde + CoA + NAD+ <=> Propanoyl-CoA + CO2 + NADH + H+ (R00935, EC 1.2.1.27). Catalysed by malonate-semialdehyde dehydrogenase (acetylating) / methylmalonate-semialdehyde dehydrogenase: mmsA.
Succinate <=> Succinyl-CoA. ATP + Succinate + CoA <=> ADP + Orthophosphate + Succinyl-CoA (R00405, EC 6.2.1.5). Catalysed by succinyl-CoA synthetase alpha subunit: sucD (ERJ70_08850); succinyl-CoA synthetase beta subunit: sucC (ERJ70_08845).
2-Hydroxybutanoic acid <=> 2-Oxobutanoate. 2-Hydroxybutanoic acid + NAD+ <=> 2-Oxobutanoate + NADH + H+ (R01000, EC 1.1.1.27). Catalysed by L-lactate dehydrogenase: ERJ70_18500.
(S)-Lactaldehyde <=> Methylglyoxal. (S)-Lactaldehyde + NADP+ <=> Methylglyoxal + NADPH + H+ (R02260, EC 1.1.1.283). Catalysed by methylglyoxal/glyoxal reductase: ERJ70_03980, ERJ70_16590.

Modules complete in this genome
Methylcitrate cycle (M00982)
